A KEGG organism pathway
Organism: Methylocystis rosea (Prokaryotes > Bacteria > Alphaproteobacteria > Methylocystis)
Genes are placed on KEGG's reference pathway by orthology. The organism may not use every step.

Interactions and regulation (reference wiring, genes placed by orthology):
* Sulfate/Thiosulfate is linked to the complex of EHO51_10385 [cysA] + cysW + cysT (relation type not given).
* Orthophosphate is linked to the complex of pstB + pstA + pstC + pstS/EHO51_09295 [pstS] (relation type not given).
* Capsular polysaccharide is linked to the complex of EHO51_15795 [kpsM]/EHO51_16025 [kpsM] + EHO51_13420 [kpsT] + EHO51_13405 [kpsE]/EHO51_13415 [kpsE] (relation type not given).
* Lipopolysaccharide is linked to the complex of EHO51_09490 [wzt] + EHO51_09495 [wzm] (relation type not given).
* Molybdate is linked to the complex of modC + modB + modA (relation type not given).
* L-Amino acid is linked to EHO51_06995 [aapJ] (relation type not given).
* Lipoprotein is linked to the complex of EHO51_03755 [lolD] + EHO51_03750 [lolC_E_F] (relation type not given).
* Putrescine is linked to the complex of EHO51_04340 [potI] + EHO51_04330 [potG] + EHO51_05695 [potF]/EHO51_07505 [potF] + EHO51_04335 [potH] (relation type not given).
* Lipopolysaccharide is linked to the complex of lptB + lptG + EHO51_09485 [lptF] (relation type not given).
* Heme is linked to the complex of ccmA + ccmB + EHO51_15415 [ccmC] (relation type not given).
* Phospholipid is linked to the complex of EHO51_13605 [mlaF] + EHO51_13610 [mlaE] + EHO51_13600 [mlaD] (relation type not given).

Genes:
* EHO51_10400: sulfate ABC transporter substrate-binding protein [K23163]
* cysT (EHO51_10395): sulfate ABC transporter permease subunit CysT [K02046]
* cysW (EHO51_10390): sulfate ABC transporter permease subunit CysW [K02047]
* EHO51_10385: sulfate/molybdate ABC transporter ATP-binding protein [K02045; EC 7.3.2.3]
* modA (EHO51_09890): molybdate ABC transporter substrate-binding protein [K02020]
* modA (EHO51_18435): molybdate ABC transporter substrate-binding protein [K02020]
* modA (EHO51_18440): molybdate ABC transporter substrate-binding protein [K02020]
* modB (EHO51_09895): molybdate ABC transporter permease subunit [K02018]
* modB (EHO51_18430): molybdate ABC transporter permease subunit [K02018]
* modC (EHO51_09900): molybdenum ABC transporter ATP-binding protein [K02017; EC 7.3.2.5]
* modC (EHO51_18425): molybdenum ABC transporter ATP-binding protein [K02017; EC 7.3.2.5]
* EHO51_05695: polyamine ABC transporter substrate-binding protein [K11073]
* EHO51_07505: extracellular solute-binding protein [K11073]
* EHO51_04340: ABC transporter permease [K11074]
* EHO51_04335: ABC transporter permease subunit [K11075]
* EHO51_04330: ABC transporter ATP-binding protein [K11076; EC 7.6.2.16]
* EHO51_13600: MCE family protein [K02067]
* EHO51_13610: MlaE family lipid ABC transporter permease subunit [K02066]
* EHO51_13605: ATP-binding cassette domain-containing protein [K02065]
* EHO51_09295: phosphate ABC transporter substrate-binding protein [K02040]
* pstS (EHO51_13830): phosphate ABC transporter substrate-binding protein PstS [K02040]
* pstC (EHO51_13825): phosphate ABC transporter permease subunit PstC [K02037]
* pstA (EHO51_13820): phosphate ABC transporter permease PstA [K02038]
* pstB (EHO51_13815): phosphate ABC transporter ATP-binding protein PstB [K02036; EC 7.3.2.1]
* EHO51_06995: amino acid ABC transporter substrate-binding protein [K09969]
* EHO51_04610: ABC transporter substrate-binding protein [K13893]
* yejB (EHO51_04605): microcin C ABC transporter permease YejB [K13894]
* EHO51_04600: ABC transporter permease [K13895]
* EHO51_04580: ABC transporter ATP-binding protein [K13896]
* EHO51_13405: hypothetical protein [K10107]
* EHO51_13415: hypothetical protein [K10107]
* EHO51_15795: hypothetical protein [K09688]
* EHO51_16025: hypothetical protein [K09688]
* EHO51_13420: ABC transporter ATP-binding protein [K09689; EC 7.6.2.12]
* EHO51_09495: ABC transporter [K09690]
* EHO51_09490: ABC transporter ATP-binding protein [K09691; EC 7.5.2.14]
* EHO51_03750: lipoprotein-releasing ABC transporter permease subunit [K09808]
* EHO51_03755: ABC transporter ATP-binding protein [K09810; EC 7.6.2.-]
* ccmD (EHO51_15420): heme exporter protein CcmD [K02196]
* EHO51_15415: heme ABC transporter permease [K02195]
* ccmB (EHO51_09945): heme exporter protein CcmB [K02194]
* ccmA (EHO51_09950): heme ABC exporter ATP-binding protein CcmA [K02193; EC 7.6.2.5]
* EHO51_09485: LptF/LptG family permease [K07091]
* lptG (EHO51_04295): LPS export ABC transporter permease LptG [K11720]
* lptB (EHO51_14430): LPS export ABC transporter ATP-binding protein [K06861; EC 7.5.2.5]
* EHO51_06390: ABC transporter permease [K09811]
* ftsE (EHO51_06395): cell division ATP-binding protein FtsE [K09812]
* EHO51_00095: type I secretion system permease/ATPase [K11004]
* EHO51_04795: ABC transporter ATP-binding protein/permease [K24821]
* EHO51_00015: ABC transporter ATP-binding protein/permease [K02471]
* EHO51_00805: ABC transporter ATP-binding protein/permease [K02471]
* EHO51_14910: hypothetical protein [K02471]
* EHO51_15625: ABC transporter ATP-binding protein/permease [K02471]
* EHO51_18765: ABC transporter ATP-binding protein/permease [K02471]

Compounds on the reference map, across all species:
Orthophosphate; L-Glutamate; D-Glucose; Heme; Manganese; Glycine; Zinc cation; L-Alanine; L-Lysine; L-Aspartate; Glutathione; Sulfate; L-Arginine; L-Glutamine; L-Serine; Copper; L-Ornithine; L-Phenylalanine; Urea; Nitrite; Sucrose; sn-Glycerol 3-phosphate; D-Fructose; Oligopeptide; Dipeptide; Choline; Glycerol; Biotin; D-Ribose; L-Leucine; Putrescine; L-Histidine; myo-Inositol; N-Acetyl-D-glucosamine; L-Proline; L-Amino acid; D-Mannose; Cobalt ion; D-Xylose; L-Valine; Cellobiose; L-Threonine; Maltose; Adenosine; Lactose; Nitrate; Taurine; Riboflavin; L-Arabinose; HCO3-; Nickel; Inosine; Uridine; Spermidine; Thiosulfate; Deoxyguanosine; D-Galacturonate; Lipopolysaccharide; Thiamine; Xylitol; Guanosine; Mannitol; L-Isoleucine; 5-Aminolevulinate; Pectate; Cytidine; Carnitine; L-Cystine; Raffinose; Erythritol; Deoxyuridine; Deoxyadenosine; Betaine; D-Sorbitol; D-Methionine; Phospholipid; Deoxycytidine; Choline sulfate; Cyclomaltodextrin; alpha,alpha-Trehalose; Orthophosphoric monoester; Hydroxyproline; Inositol 1-phosphate; 4-Trimethylammoniobutanoate; 4-Amino-5-hydroxymethyl-2-methylpyrimidine; Sodium cation; Cyanate; D-Allose; Phthalate; Xylobiose; Bacitracin; Chitobiose; Nopaline; D-Rhamnose; Xanthosine; Lipoprotein; Maltotriose; Maltodextrin; Oleandomycin; Isomaltotriose; Digalacturonate; 2-Aminoethylphosphonate; Galactose oligosaccharide; Methyl beta-D-galactoside; (E)-4-(Trimethylammonio)but-2-enoate; Octopine; Ciprofloxacin; Melibiose; Deoxyinosine; Vitamin B12; Fe(III)hydroxamate; Fe(III)dicitrate; Fe-enterobactin; Molybdate; Norfloxacin; Capsular polysaccharide; Lipo-oligosaccharide; Teichoic acid; Hemine; Sparfloxacin; Moxifloxacin; Polymyxin B; Colistin sulfate; Fe2+; Fe3+; Alkanesulfonate; Coelichelin; AI-2; Mannopine; Nickel(2+); N-Formyl-4-amino-5-aminomethyl-2-methylpyrimidine; alpha-1,5-L-Arabinobiose; alpha-1,5-L-Arabinotriose; alpha-1,5-L-Arabinotetraose; Aldotetraouronic acid; Tungstate; D-Galactofuranose; S-Methyl-L-cysteine; Maltotetraose

The pathway described above: ABC transporters - Methylocystis rosea
KEGG pathway mros02010
Class: Environmental Information Processing > Membrane transport

The ATP-binding cassette (ABC) transporters form one of the largest known protein families, and are widespread in bacteria, archaea, and eukaryotes. They couple ATP hydrolysis to active transport of a wide variety of substrates such as ions, sugars, lipids, sterols, peptides, proteins, and drugs. The structure of a prokaryotic ABC transporter usually consists of three components; typically two integral membrane proteins each having six transmembrane segments, two peripheral proteins that bind and hydrolyze ATP, and a periplasmic (or lipoprotein) substrate-binding protein. Many of the genes for the three components form operons as in fact observed in many bacterial and archaeal genomes. On the other hand, in a typical eukaryotic ABC transporter, the membrane spanning protein and the ATP-binding protein are fused, forming a multi-domain protein with the membrane-spanning domain (MSD) and the nucleotide-binding domain (NBD).
